Protein biosynthesis > ribosome biogenesis > large ribosomal subunit (LSU) > LSU proteome > component RPL8
Ananas comosus, MapMan bin assignment (PLAZA 5.0)

Identifier: 17.1.2.1.7
Parent bin: Protein biosynthesis > ribosome biogenesis > large ribosomal subunit (LSU) > LSU proteome

Genes assigned to this bin (3):
- Aco015512
- LOC109714354 (60S ribosomal protein L8)
- LOC109720729 (60S ribosomal protein L8-like)
